Regulation of Expression and Function of Type II Classical Cadherins

Organism: Sus scrofa
Source: Reactome R-SSC-9764260; GO: regulation of cell-cell adhesion mediated by cadherin (GO:2000047)

Inferred computationally, by protein orthology, from the curated human pathway; names of forms and residue numbers follow that pathway's proteins.

Evidence (PubMed): 28268172, 29742438, 22555008

Part of: Regulation of Homotypic Cell-Cell Adhesion
Child pathways:
- Regulation of CDH11 Expression and Function

Genes (sub-pathways included) (10): ADAM19, ADAM33, AMOT, ANGPTL4, CDH11, CTNNB1, CTNND1, HOXC8, ILF3, JUP